One subsystem of AGORA2 Aeromonas hydrophila RB AH, a genome-scale metabolic model of Aeromonas hydrophila RB AH, version 2.01: 13 reactions and 11 genes.

1. Erythrose 4-phosphate dehydrogenase, EC 1.2.1.72
   D-Erythrose 4-phosphate + H2O + NAD+ ⇌ 4-Phospho-D-erythronate + 2 H+ + NADH  (cytosol)
   Genes: Aeromonas_hydrophila_RB_AH__.RAST.CDS.4773 or Aeromonas_hydrophila_RB_AH__.RAST.CDS.3286
   MetaNetX MNXR1822

2. Erythronate 4-phosphate (4per) dehydrogenase, EC 1.1.1.290
   4-Phospho-D-erythronate + NAD+ ⇌ H+ + NADH + 2-Oxo-3-hydroxy-4-phosphobutanoate  (cytosol)
   Genes: Aeromonas_hydrophila_RB_AH__.RAST.CDS.2272
   MetaNetX MNXR4160

3. O-Phospho-4-hydroxy-L-threonine:2-oxoglutarate aminotransferase, EC 2.6.1.52
   L-glutamate + 2-Oxo-3-hydroxy-4-phosphobutanoate ⇌ 2-Oxoglutarate + O-Phospho-4-hydroxy-L-threonine  (cytosol)
   Genes: Aeromonas_hydrophila_RB_AH__.RAST.CDS.1885
   MetaNetX MNXR32039

4. 4-Hydroxy-L-threonine synthase, EC 4.2.3.1
   H2O + O-Phospho-4-hydroxy-L-threonine → 4-Hydroxy-L-threonine + phosphate  (cytosol)
   Genes: Aeromonas_hydrophila_RB_AH__.RAST.CDS.535 or Aeromonas_hydrophila_RB_AH__.RAST.CDS.3300
   MetaNetX MNXR239

5. NAD-dependent threonine 4-phosphate dehydrogenase, EC 1.1.1.262
   NAD+ + O-Phospho-4-hydroxy-L-threonine ⇌ 2-Amino-3-oxo-4-phosphonooxybutyrate + H+ + NADH  (cytosol)
   Genes: Aeromonas_hydrophila_RB_AH__.RAST.CDS.3117
   MetaNetX MNXR85368

6. pyridoxine 5-phosphate synthase, EC 2.6.99.2
   3-Amino-2-oxopropyl phosphate + 1-deoxy-D-xylulose 5-phosphate → 2 H2O + H+ + Pyridoxine 5-phosphate + phosphate  (cytosol)
   Genes: Aeromonas_hydrophila_RB_AH__.RAST.CDS.3263
   MetaNetX MNXR8716

7. Pyridoxine 5-Phosphate Oxidase, EC 1.4.3.5
   O2 + Pyridoxine 5-phosphate → Hydrogen peroxide + Pyridoxal 5-phosphate  (cytosol)
   Genes: Aeromonas_hydrophila_RB_AH__.RAST.CDS.2604
   MetaNetX MNXR4138

8. pyridoxine 5-phosphate oxidase (anaerboic, EC 1.4.3.5
   NAD+ + Pyridoxine 5-phosphate → H+ + NADH + Pyridoxal 5-phosphate  (cytosol)

9. Pyridoxine biosynthesis glutamine amidotransferase, EC 2.4.2.-
   Glyceraldehyde 3-phosphate + L-glutamine + D-ribulose 5-phosphate(2-) → L-glutamate + 3 H2O + H+ + phosphate + Pyridoxal 5-phosphate  (cytosol)
   MetaNetX MNXR79873

10. Pyridoxamine Kinase, EC 2.7.1.35
   ATP + Pyridoxamine → ADP + H+ + Pyridoxamine 5-phosphate  (cytosol)
   Genes: Aeromonas_hydrophila_RB_AH__.RAST.CDS.1413 or Aeromonas_hydrophila_RB_AH__.RAST.CDS.2821
   Rhea 25107; KEGG R02493; MetaNetX MNXR103357

11. Pyridoxamine 5-Phosphate Oxidase, EC 1.4.3.5
   H2O + O2 + Pyridoxamine 5-phosphate → Hydrogen peroxide + Ammonium + Pyridoxal 5-phosphate  (cytosol)
   Genes: Aeromonas_hydrophila_RB_AH__.RAST.CDS.2604
   MetaNetX MNXR84084

12. Pyridoxal Kinase, EC 2.7.1.35
   ATP + Pyridoxal → ADP + H+ + Pyridoxal 5-phosphate  (cytosol)
   Genes: Aeromonas_hydrophila_RB_AH__.RAST.CDS.2821 or Aeromonas_hydrophila_RB_AH__.RAST.CDS.1413
   Rhea 10227; KEGG R00174; MetaNetX MNXR103361

13. Pyridoxine Kinase, EC 2.7.1.35
   ATP + Pyridoxine → ADP + H+ + Pyridoxine 5-phosphate  (cytosol)
   Genes: Aeromonas_hydrophila_RB_AH__.RAST.CDS.1413 or Aeromonas_hydrophila_RB_AH__.RAST.CDS.2821
   Rhea 25111; KEGG R01909; MetaNetX MNXR103362

Genes: Aeromonas_hydrophila_RB_AH__.RAST.CDS.535, Aeromonas_hydrophila_RB_AH__.RAST.CDS.3300, Aeromonas_hydrophila_RB_AH__.RAST.CDS.4773, Aeromonas_hydrophila_RB_AH__.RAST.CDS.3286, Aeromonas_hydrophila_RB_AH__.RAST.CDS.1885, Aeromonas_hydrophila_RB_AH__.RAST.CDS.2604, Aeromonas_hydrophila_RB_AH__.RAST.CDS.3263, Aeromonas_hydrophila_RB_AH__.RAST.CDS.2272, Aeromonas_hydrophila_RB_AH__.RAST.CDS.3117, Aeromonas_hydrophila_RB_AH__.RAST.CDS.1413, Aeromonas_hydrophila_RB_AH__.RAST.CDS.2821

Subsystem: Vitamin B6 metabolism